Carbohydrate-active enzymes of one genome, by CAZy family (locus or protein name [GenBank protein]).
Glycoside Hydrolases (GH) in 21 proteins; GlycosylTransferases (GT) in 34 proteins; Polysaccharide Lyases (PL) in 2 proteins; Carbohydrate Esterases (CE) in 3 proteins; Carbohydrate-Binding Modules (CBM) in 8 proteins

GH1 (3): GBS85147_1214 (LacG) [AKI57639.1]; GBS85147_1082 (AscB) [AKI57510.1]; GBS85147_0783 [AKI57211.1]
GH2 (1): GBS85147_0692 [AKI57121.1]
GH3 (1): GBS85147_0699 [AKI57128.1]
GH13 (3): GBS85147_1811 [AKI58232.1]; GBS85147_0230 [AKI56691.1]; GBS85147_0702 [AKI57131.1]
GH23 (1): GBS85147_1052 [AKI57480.1]
GH25 (1): GBS85147_0748 [AKI57176.1]
GH32 (1): GBS85147_1641 [AKI58063.1]
GH33 (1): GBS85147_1819 [AKI58240.1]
GH36 (1): GBS85147_0498 [AKI56928.1]
GH73 (2): GBS85147_1803 [AKI58224.1]; GBS85147_0127 [AKI56594.1]
GH77 (1): GBS85147_1411 (MalQ) [AKI57833.1]
GH88 (1): GBS85147_1793 [AKI58214.1]
GHnc (1): GBS85147_1967 [AKI58387.1]
GT1 (3): GBS85147_1148 (fragment) [AKI57573.1]; GBS85147_0671 [AKI57100.1]; GBS85147_1149 (fragment) [AKI57574.1]
GT2 (11): GBS85147_1394 [AKI57816.1]; GBS85147_1426 [AKI57848.1]; GBS85147_1387 [AKI57809.1]; GBS85147_1145 [AKI57570.1]; GBS85147_1447 [AKI57869.1]; GBS85147_0464 [AKI56895.1]; GBS85147_1384 [AKI57806.1]; GBS85147_1509 [AKI57931.1]; GBS85147_1146 [AKI57571.1]; GBS85147_1395 [AKI57817.1]; GBS85147_1388 [AKI57810.1]
GT4 (5): GBS85147_1419 (Gtf1) [AKI57841.1]; GBS85147_1396 [AKI57818.1]; GBS85147_0704 [AKI57133.1]; GBS85147_0703 [AKI57132.1]; GBS85147_1383 [AKI57805.1]
GT5 (1): GBS85147_0847 (GlgA) [AKI57275.1]
GT8 (5): GBS85147_1418 (Gtf2) [AKI57840.1]; GBS85147_1427 [AKI57849.1]; GBS85147_0803 [AKI57231.1]; GBS85147_1428 [AKI57850.1]; GBS85147_1429 [AKI57851.1]
GT28 (1): GBS85147_0539 (MurG) [AKI56969.1]
GT35 (1): GBS85147_1410 [AKI57832.1]
GT51 (3): GBS85147_0196 [AKI56657.1]; GBS85147_0334 [AKI56779.1]; GBS85147_1899 (Pbp2A) [AKI58319.1]
GT101 (1): GBS85147_1425 [AKI57847.1]
GT113 (1): GBS85147_1430 [AKI57852.1]
GT119 (2): GBS85147_0753 [AKI57181.1]; GBS85147_0606 (RodA) [AKI57035.1]
PL12 (1): GBS85147_1789 [AKI58210.1]
CE4 (1): GBS85147_0815 [AKI57243.1]
CE7 (1): GBS85147_0056 [AKI56539.1]
CE9 (1): GBS85147_0302 (NagA) [AKI56747.1]
CBM41+CBM41+CBM48+GH13 (1): GBS85147_1194 [AKI57619.1]
CBM41+CBM48+GH13 (1): GBS85147_0843 [AKI57271.1]
CBM48+GH13 (1): GBS85147_0844 (GlgB) [AKI57272.1]
CBM50 (2): GBS85147_0047 [AKI56530.1]; GBS85147_1968 [AKI58388.1]
CBM70+PL8 (1): GBS85147_1176 [AKI57601.1]

Name of this entry: Streptococcus agalactiae GBS85147.